Histidine metabolism - Georhizobium profundi
KEGG pathway abaw00340
Organism: Georhizobium profundi (Prokaryotes > Bacteria > Alphaproteobacteria > Georhizobium)
Derived from the reference map by orthology, which does not show that the pathway is active here.
Class: Metabolism > Amino acid metabolism

[Histidine biosynthesis, PRPP => histidine (module M00026, complete in this genome)]
1. 5-Phospho-alpha-D-ribose 1-diphosphate <=> 1-(5-Phospho-D-ribosyl)-ATP. 1-(5-Phospho-D-ribosyl)-ATP + Diphosphate <=> ATP + 5-Phospho-alpha-D-ribose 1-diphosphate (R01071, EC 2.4.2.17). Catalysed by ATP phosphoribosyltransferase: D5400_19015.
2. 1-(5-Phospho-D-ribosyl)-ATP => Phosphoribosyl-AMP. 1-(5-Phospho-D-ribosyl)-ATP + H2O <=> Phosphoribosyl-AMP + Diphosphate (R04035, EC 3.6.1.31). Catalysed by phosphoribosyl-ATP pyrophosphohydrolase: D5400_02515.
3. Phosphoribosyl-AMP => 5-(5-Phospho-D-ribosylaminoformimino)-1-(5-phosphoribosyl)-imidazole-4-carboxamide. Phosphoribosyl-AMP + H2O <=> 5-(5-Phospho-D-ribosylaminoformimino)-1-(5-phosphoribosyl)-imidazole-4-carboxamide (R04037, EC 3.5.4.19). Catalysed by phosphoribosyl-AMP cyclohydrolase: hisI (D5400_11510).
4. 5-(5-Phospho-D-ribosylaminoformimino)-1-(5-phosphoribosyl)-imidazole-4-carboxamide <=> N-(5'-Phospho-D-1'-ribulosylformimino)-5-amino-1-(5''-phospho-D-ribosyl)-4-imidazolecarboxamide (R04640, EC 5.3.1.16). Catalysed by phosphoribosylformimino-5-aminoimidazole carboxamide ribotide isomerase: hisA (D5400_02525).
5. N-(5'-Phospho-D-1'-ribulosylformimino)-5-amino-1-(5''-phospho-D-ribosyl)-4-imidazolecarboxamide => D-erythro-1-(Imidazol-4-yl)glycerol 3-phosphate. N-(5'-Phospho-D-1'-ribulosylformimino)-5-amino-1-(5''-phospho-D-ribosyl)-4-imidazolecarboxamide + L-Glutamine <=> D-erythro-1-(Imidazol-4-yl)glycerol 3-phosphate + 1-(5'-Phosphoribosyl)-5-amino-4-imidazolecarboxamide + L-Glutamate (R04558, EC 4.3.2.10). Catalysed by imidazole glycerol-phosphate synthase subunit HisF: hisF (D5400_02520); imidazole glycerol-phosphate synthase subunit HisH: hisH (D5400_02530).
6. D-erythro-1-(Imidazol-4-yl)glycerol 3-phosphate => 3-(Imidazol-4-yl)-2-oxopropyl phosphate. D-erythro-1-(Imidazol-4-yl)glycerol 3-phosphate <=> 3-(Imidazol-4-yl)-2-oxopropyl phosphate + H2O (R03457, EC 4.2.1.19). Catalysed by imidazoleglycerol-phosphate dehydratase: hisB (D5400_02540).
7. 3-(Imidazol-4-yl)-2-oxopropyl phosphate <=> L-Histidinol phosphate. L-Histidinol phosphate + 2-Oxoglutarate <=> 3-(Imidazol-4-yl)-2-oxopropyl phosphate + L-Glutamate (R03243, EC 2.6.1.9). Catalysed by histidinol-phosphate aminotransferase: D5400_16415, D5400_20990.
8. L-Histidinol phosphate => L-Histidinol. L-Histidinol phosphate + H2O <=> L-Histidinol + Orthophosphate (R03013, EC 3.1.3.15). Catalysed by histidinol-phosphatase: hisN (D5400_19645).
9. L-Histidinol => L-Histidinal. L-Histidinol + NAD+ <=> L-Histidinal + NADH + H+ (R03012, EC 1.1.1.23). Catalysed by histidinol dehydrogenase: hisD (D5400_05630).
10. L-Histidinal => L-Histidine. L-Histidinal + H2O + NAD+ <=> L-Histidine + NADH + H+ (R01163, EC 1.1.1.23). Catalysed by histidinol dehydrogenase: hisD.

[Further reactions]
  L-Glutamate + L-Cysteine => gamma-L-Glutamyl-L-cysteine. ATP + L-Glutamate + L-Cysteine <=> ADP + Orthophosphate + gamma-L-Glutamyl-L-cysteine (R00894, EC 6.3.2.2). Catalysed by glutamate---cysteine ligase: D5400_14700.
  Imidazole-4-acetaldehyde => Imidazole-4-acetate. Imidazole-4-acetaldehyde + NAD+ + H2O <=> Imidazole-4-acetate + NADH + H+ (R04065, EC 1.2.1.3). Catalysed by aldehyde dehydrogenase (NAD+): D5400_06935, D5400_10060.

[Modules complete in this genome]
  Histidine biosynthesis, PRPP => histidine (M00026)
